L-serine biosynthesis in Ornithinimicrobium ciconiae

Class: Amino-acid biosynthesis. Proteins placed by automatic annotation (unreviewed entries).

Sub-pathway: L-serine from 3-phospho-D-glycerate
Step 1 of 3: phosphoglycerate dehydrogenase (EC 1.1.1.95); 2-oxoglutarate reductase (EC 1.1.1.399). Genes: FNH13_12745 (A0A516GC22)
  (2R)-3-phosphoglycerate + NAD(+) = 3-phosphooxypyruvate + NADH + H(+) [RHEA:12641]
  (R)-2-hydroxyglutarate + NAD(+) = 2-oxoglutarate + NADH + H(+) [RHEA:49612]
Step 2 of 3: phosphoserine transaminase (EC 2.6.1.52). Genes: serC (FNH13_12740, A0A516GC36)
  O-phospho-L-serine + 2-oxoglutarate = 3-phosphooxypyruvate + L-glutamate [RHEA:14329]
  4-(phosphooxy)-L-threonine + 2-oxoglutarate = (R)-3-hydroxy-2-oxo-4-phosphooxybutanoate + L-glutamate [RHEA:16573]
